# Cytoskeleton organisation > plastid movement > actin filament-bundling factor (THRUMIN)

Organism: Saccharum spontaneum
Source: MapMan bin assignment (PLAZA 5.0)

Genes assigned to this bin (3):
- Sspon.03G0037530-1B
- Sspon.03G0037530-1P
- Sspon.03G0037530-2D

Identifier: 20.5.3
Parent bin: Cytoskeleton organisation > plastid movement
